Organism: Streptococcus mutans UA159. Proteins placed by automatic annotation (unreviewed entries).

Sub-pathway: (S)-dihydroorotate from bicarbonate
Step 3 of 3: dihydroorotase (EC 3.5.2.3). Genes: pyrC (SMU_1214, Q8DTV9)
  (S)-dihydroorotate + H2O = N-carbamoyl-L-aspartate + H(+) [RHEA:24296]

Sub-pathway: orotate from (S)-dihydroorotate (NAD(+) route)
Step 1 of 1: dihydroorotate dehydrogenase (NAD(+)) (EC 1.3.1.14). Genes: pyrDB (SMU_1223, Q8DTV0)
  (S)-dihydroorotate + NAD(+) = orotate + NADH + H(+) [RHEA:13513]
  (S)-dihydroorotate + A = orotate + AH2 [RHEA:18073]

Not placed at a step:
Member: dihydroorotate oxidase (fumarate) (EC 1.3.98.1). Genes: pyrD (SMU_595, Q8DVA1)
  (S)-dihydroorotate + fumarate = orotate + succinate [RHEA:30059]
  (S)-dihydroorotate + A = orotate + AH2 [RHEA:18073]

Pathway: UMP biosynthesis via de novo pathway (pyrimidine metabolism) in Streptococcus mutans UA159.
